Organism: Gossypium hirsutum
Source: MapMan bin assignment (PLAZA 5.0)

Genes assigned to this bin (16):
Gohir.A04G064270, Gohir.A05G166400, Gohir.A07G109700, Gohir.A08G100900, Gohir.A08G227700, Gohir.A09G138800, Gohir.A09G175400, Gohir.A11G009900, Gohir.D04G100700, Gohir.D05G169400, Gohir.D07G113500, Gohir.D08G112000, Gohir.D08G248000, Gohir.D09G135900, Gohir.D09G170700, Gohir.D11G009200

MapMan bin: Multi-process regulation > PEB protein-dependent signalling > regulatory protein (PEBP)
Identifier: 27.8.1
Parent bin: Multi-process regulation > PEB protein-dependent signalling
